AMP biosynthesis via salvage pathway in Gloeocapsopsis dulcis AAB1 = 1H9

Class: Purine metabolism. Proteins placed by automatic annotation (unreviewed entries).

Sub-pathway: AMP from ADP
Step 1 of 1: adenylate kinase (EC 2.7.4.3). Genes: adk (BWI75_20605, A0A6N8G0Y1)
  AMP + ATP = 2 ADP [RHEA:12973]

Sub-pathway: AMP from adenine
Step 1 of 1: adenine phosphoribosyltransferase (EC 2.4.2.7). Genes: apt (BWI75_14160, A0A6N8FXT8)
  AMP + diphosphate = 5-phospho-alpha-D-ribose 1-diphosphate + adenine [RHEA:16609]
